Exchange/demand reaction in Lachnospiraceae nov ERR2221097
Subsystem of AGORA2 Lachnospiraceae nov ERR2221097, a genome-scale metabolic model of Lachnospiraceae nov ERR2221097, version 2.01. It holds 111 reactions and 110 genes.
Reactions are grouped by the subsystem they have in other AGORA2 strains.

- ATP + H2O => ADP + H+ + phosphate in the cytoplasm. Demand for ATP, Cytosolic, no gene assigned.
- => DNA replication in the cytoplasm. DNA replication, encoded by (ERR2221097.contigs.RAST.CDS.2931 or ERR2221097.contigs.RAST.CDS.1948 or ERR2221097.contigs.RAST.CDS.2496 or ERR2221097.contigs.RAST.CDS.2511) and ERR2221097.contigs.RAST.CDS.421 and ERR2221097.contigs.RAST.CDS.917 and ERR2221097.contigs.RAST.CDS.420 and unknown gene and ERR2221097.contigs.RAST.CDS.1749 and ERR2221097.contigs.RAST.CDS.2393 and (ERR2221097.contigs.RAST.CDS.1521 or ERR2221097.contigs.RAST.CDS.1028 or ERR2221097.contigs.RAST.CDS.2848) and ERR2221097.contigs.RAST.CDS.2049 and ERR2221097.contigs.RAST.CDS.1329 and unknown gene and ERR2221097.contigs.RAST.CDS.2767 and ERR2221097.contigs.RAST.CDS.276 and (ERR2221097.contigs.RAST.CDS.280 or ERR2221097.contigs.RAST.CDS.1427) and unknown gene and (ERR2221097.contigs.RAST.CDS.281 or ERR2221097.contigs.RAST.CDS.1426) and ERR2221097.contigs.RAST.CDS.2216 and unknown gene and ERR2221097.contigs.RAST.CDS.277 and ERR2221097.contigs.RAST.CDS.1579 and ERR2221097.contigs.RAST.CDS.2916 and ERR2221097.contigs.RAST.CDS.311 and unknown gene.
- => Protein biosynthesis in the cytoplasm. Protein biosynthesis, encoded by ERR2221097.contigs.RAST.CDS.529 and ERR2221097.contigs.RAST.CDS.1452 and ERR2221097.contigs.RAST.CDS.2716 and ERR2221097.contigs.RAST.CDS.2710 and ERR2221097.contigs.RAST.CDS.275 and ERR2221097.contigs.RAST.CDS.1458 and ERR2221097.contigs.RAST.CDS.1637 and ERR2221097.contigs.RAST.CDS.2406 and ERR2221097.contigs.RAST.CDS.1449 and ERR2221097.contigs.RAST.CDS.2108 and ERR2221097.contigs.RAST.CDS.1451 and ERR2221097.contigs.RAST.CDS.1466 and ERR2221097.contigs.RAST.CDS.890 and ERR2221097.contigs.RAST.CDS.2394 and ERR2221097.contigs.RAST.CDS.191 and ERR2221097.contigs.RAST.CDS.1163 and ERR2221097.contigs.RAST.CDS.1456 and ERR2221097.contigs.RAST.CDS.1543 and ERR2221097.contigs.RAST.CDS.785 and ERR2221097.contigs.RAST.CDS.1465 and ERR2221097.contigs.RAST.CDS.2301 and ERR2221097.contigs.RAST.CDS.800 and ERR2221097.contigs.RAST.CDS.1446 and ERR2221097.contigs.RAST.CDS.2709 and ERR2221097.contigs.RAST.CDS.801 and ERR2221097.contigs.RAST.CDS.1863 and ERR2221097.contigs.RAST.CDS.2637 and unknown gene and ERR2221097.contigs.RAST.CDS.314 and ERR2221097.contigs.RAST.CDS.1447 and ERR2221097.contigs.RAST.CDS.1027 and ERR2221097.contigs.RAST.CDS.1454 and ERR2221097.contigs.RAST.CDS.528 and ERR2221097.contigs.RAST.CDS.2299 and ERR2221097.contigs.RAST.CDS.2990 and ERR2221097.contigs.RAST.CDS.1520 and unknown gene and ERR2221097.contigs.RAST.CDS.617 and ERR2221097.contigs.RAST.CDS.1457 and ERR2221097.contigs.RAST.CDS.2570 and ERR2221097.contigs.RAST.CDS.2028 and ERR2221097.contigs.RAST.CDS.981 and ERR2221097.contigs.RAST.CDS.370 and ERR2221097.contigs.RAST.CDS.1450 and ERR2221097.contigs.RAST.CDS.1462 and unknown gene and ERR2221097.contigs.RAST.CDS.1459 and ERR2221097.contigs.RAST.CDS.2258 and ERR2221097.contigs.RAST.CDS.2708 and ERR2221097.contigs.RAST.CDS.912 and (ERR2221097.contigs.RAST.CDS.1012 or ERR2221097.contigs.RAST.CDS.2593) and ERR2221097.contigs.RAST.CDS.2717 and ERR2221097.contigs.RAST.CDS.1460 and ERR2221097.contigs.RAST.CDS.2712 and ERR2221097.contigs.RAST.CDS.266 and ERR2221097.contigs.RAST.CDS.2032 and ERR2221097.contigs.RAST.CDS.2300 and ERR2221097.contigs.RAST.CDS.1453 and ERR2221097.contigs.RAST.CDS.2899 and ERR2221097.contigs.RAST.CDS.298 and ERR2221097.contigs.RAST.CDS.1455 and ERR2221097.contigs.RAST.CDS.372 and ERR2221097.contigs.RAST.CDS.2559 and unknown gene and ERR2221097.contigs.RAST.CDS.1063 and unknown gene and ERR2221097.contigs.RAST.CDS.3057 and ERR2221097.contigs.RAST.CDS.1522 and ERR2221097.contigs.RAST.CDS.1448 and ERR2221097.contigs.RAST.CDS.2769 and ERR2221097.contigs.RAST.CDS.1463 and ERR2221097.contigs.RAST.CDS.190 and ERR2221097.contigs.RAST.CDS.1862 and (ERR2221097.contigs.RAST.CDS.1806 or ERR2221097.contigs.RAST.CDS.670) and ERR2221097.contigs.RAST.CDS.1461 and ERR2221097.contigs.RAST.CDS.621 and ERR2221097.contigs.RAST.CDS.1464.
- => RNA transcription in the cytoplasm. RNA transcription, encoded by ERR2221097.contigs.RAST.CDS.1864 and (ERR2221097.contigs.RAST.CDS.1748 or ERR2221097.contigs.RAST.CDS.2928 or ERR2221097.contigs.RAST.CDS.1750) and unknown gene and ERR2221097.contigs.RAST.CDS.2029 and unknown gene and ERR2221097.contigs.RAST.CDS.1328 and ERR2221097.contigs.RAST.CDS.2711 and ERR2221097.contigs.RAST.CDS.274 and ERR2221097.contigs.RAST.CDS.547 and ERR2221097.contigs.RAST.CDS.1581 and unknown genes and ERR2221097.contigs.RAST.CDS.1865.
Boundary reactions, cytoplasm, leaves the system: 4-Hydroxy-benzyl alcohol; 5-deoxyribose; Hydroquinone; Biotin.
Boundary reactions, cytoplasm, both ways: 4,5-dihydroxy-2,3-pentanedione; Produced biomass; Peptidoglycan polymer (n-1 subunits).
Boundary reactions, extracellular, both ways: meso-2,6-Diaminoheptanedioate; Acetate; N-acetyl-D-glucosamine; L-alanine; L-alanyl-L-aspartate; L-alanyl-L-glutamine; L-alanyl-L-glutamate; L-alanylglycine; L-alanyl-L-histidine; L-alanyl-L-leucine; L-alanyl-L-threonine; L-arabinose; Arbutin; L-arginine; L-asparagine; Biotin; calcium(2+); Cadmium; L-cysteinylglycine; Chloride; Carbon dioxide; Co2+; chromate; Cu2+; 2-deoxy-D-ribose; Ethanol; Fe2+; Fe3+; Folate; Formate; D-Fructose; D-Galactose; galactitol; D-Glucosamine; D-glucose; L-glutamine; L-glutamate; Glycyl-L-asparagine; Glycyl-L-aspartate; Glycerol; Gly-Cys; Glycyl-L-glutamine; Glycyl-L-glutamate; Glycylleucine; Glycyl-L-methionine; Glycylphenylalanine; Glycylproline; Glycyl-L-tyrosine; proton; Water; Hg2+; Hypoxanthine; L-isoleucine; potassium; L-lactate; L-leucine; L-lysine; Maltose; D-Mannose; Melibiose; D-Methionine; L-methionine; L-methionyl-L-alanine; L-methionine-R-sulfoxide; L-Methionine Sulfoxide; magnesium; Mn2+; D-Mannitol; Molybdate; Menaquinone 7; Sodium; Ammonium; NMN; O2; octadecanoate (n-C18:0); Ornithine; Lead; L-phenylalanine; Protoheme; hydrogenphosphate; (R)-Pantothenate; L-proline; Putrescine; Ubiquinone-8; D-ribose; Salicin; D-glucitol; Siroheme; sulfate; Spermidine; Succinate; Sucrose; Thiamin; Trehalose; L-tyrosine; uracil; L-valine; Xanthine; aldehydo-D-xylose; Zinc.